UDP-alpha-D-glucuronate biosynthesis in Natranaeroarchaeum sulfidigenes

Class: Nucleotide-sugar biosynthesis. Proteins placed by automatic annotation (unreviewed entries).

Sub-pathway: UDP-alpha-D-glucuronate from UDP-alpha-D-glucose
Step 1 of 1: UDP-glucose 6-dehydrogenase (EC 1.1.1.22). Genes: aglM (AArcS_0445, A0A897MM32)
  UDP-alpha-D-glucose + 2 NAD(+) + H2O = UDP-alpha-D-glucuronate + 2 NADH + 3 H(+) [RHEA:23596]
